# Peroxisome - Pseudodesulfovibrio methanolicus
KEGG pathway pmen04146
Organism: Pseudodesulfovibrio methanolicus (Prokaryotes > Bacteria > Thermodesulfobacteriota > Pseudodesulfovibrio)
Projected from a reference pathway through KEGG orthologs, so not all of it need apply to this organism.
Only part of this genome's gene assignments is listed here.
Class: Cellular Processes > Transport and catabolism

Peroxisomes are essential organelles that play a key role in redox signalling and lipid homeostasis. They contribute to many crucial metabolic processes such as fatty acid oxidation, biosynthesis of ether lipids and free radical detoxification. The biogenesis of peroxisomes starts with the early peroxins PEX3, PEX16 and PEX19 and proceeds via several steps. The import of membrane proteins into peroxisomes needs PEX19 for recognition, targeting and insertion via docking at PEX3. Matrix proteins in the cytosol are recognized by peroxisomal targeting signals (PTS) and transported to the docking complex at the peroxisomal membrane. Peroxisomes' deficiencies lead to severe and often fatal inherited peroxisomal disorders (PD). PDs are usually classified in two groups. The first group is disorders of peroxisome biogenesis which include Zellweger syndrome, and the second group is single peroxisomal enzyme deficiencies.

## Genes
* icd (V8V93_08255): isocitrate dehydrogenase [K00031; EC 1.1.1.42]
